EMBL GEMs Flavobacterium gelidilacus DSM 15343: Methionine Metabolism
Organism: Flavobacterium gelidilacus DSM 15343
16 reactions and 10 genes.
The model file names no subsystems; reactions are grouped by the subsystem or pathway that their identifiers have in BiGG, VMH, KEGG or MetaCyc, so a group may be only a fragment of its pathway.

- S-Adenosyl-L-homocysteine + H2O ⇌ Adenosine + L-Homocysteine in the cytosol. Adenosylhomocysteinase (EC 3.3.1.1), encoded by WP_026716775.1.
- L-Homocysteine + L-Serine → L-Cystathionine + H2O in the cytosol. Cystathionine beta synthase (EC 4.2.1.22), encoded by WP_026715620.1 or WP_026718426.1.
- L-Cystathionine + H2O → 2-Oxobutanoate + L-Cysteine + Ammonium in the cytosol. Cystathionine g lyase (EC 4.4.1.1), encoded by WP_026716757.1.
- L-Cysteine + O Acetyl L homoserine → Acetate + L-Cystathionine + H+ in the cytosol. Metb1 (EC 2.5.1.48), encoded by WP_026716757.1.
- L-Cysteine + O-Succinyl-L-homoserine → L-Cystathionine + H+ + Succinate in the cytosol. O-succinylhomoserine lyase (L-cysteine) (EC 2.5.1.48), encoded by WP_026716757.1.
- 5-Methyltetrahydrofolate + L-Homocysteine → H+ + L-Methionine + 5,6,7,8-Tetrahydrofolate in the cytosol. Methionine synthase (EC 2.1.1.13), encoded by WP_026717326.1.
- ATP + H2O + L-Methionine → S-Adenosyl-L-methionine + Phosphate + Diphosphate in the cytosol. Methionine adenosyltransferase (EC 2.5.1.6), encoded by WP_026717332.1.
- H2O + L-Methionine → 2-Oxobutanoate + Ammonium + Methanethiol in the cytosol. Methionine g lyase (EC 4.4.1.11), encoded by WP_026716030.1.
- Hydrogen peroxide + L-Methionine → H2O + L-methionine-R-sulfoxide in the cytosol. Methionine oxidation 2 (spontaneous), spontaneous (no gene).
- L-methionine-R-sulfoxide + Reduced thioredoxin → H2O + L-Methionine + Oxidized thioredoxin in the cytosol. L-methionine-R-sulfoxide reductase (EC 1.8.4.14), encoded by WP_026716055.1 or (WP_026715584.1 and WP_026717477.1).
- 5-Methyltetrahydrofolate + L-Homocysteine → L-Methionine + 5,6,7,8-Tetrahydrofolate in the cytosol. METS (EC 2.1.1.13), encoded by WP_026717326.1.
- Acetyl-CoA + L-Homoserine ⇌ CoA + O Acetyl L homoserine in the cytosol. Homoserine O trans acetylase (EC 2.3.1.31), no gene assigned.
- Hydrogen sulfide + O Acetyl L homoserine → Acetate + H+ + L-Homocysteine in the cytosol. O acetylhomoserine  thiol  lyase (EC 2.5.1.49), encoded by WP_026716757.1.
- L-Homoserine + Succinyl-CoA → CoA + O-Succinyl-L-homoserine in the cytosol. Homoserine O-succinyltransferase (EC 2.3.1.46), no gene assigned.
- Hydrogen sulfide + O-Succinyl-L-homoserine → H+ + L-Homocysteine + Succinate in the cytosol. O-succinylhomoserine lyase (H2S) (EC 2.5.1.48), encoded by WP_026716757.1.
- H2O + O-Succinyl-L-homoserine → 2-Oxobutanoate + H+ + Ammonium + Succinate in the cytosol. O succinylhomoserine lyase  elimination   reversible (EC 4.2.99.9), encoded by WP_026716757.1.

Genes: WP_026716775.1, WP_026716757.1, WP_026715620.1, WP_026718426.1, WP_026717332.1, WP_026716030.1, WP_026717326.1, WP_026716055.1, WP_026715584.1, WP_026717477.1